MapMan bin: Cell division > meiotic recombination > meiotic crossover > class II interference-insensitive crossover pathway > MUS81-dependent pathway
Species: Lotus japonicus
Database: MapMan bin assignment (MapMan store resource 543)
Identifier: 13.3.5.2.1
Parent bin: Cell division > meiotic recombination > meiotic crossover > class II interference-insensitive crossover pathway
Child terms with annotated genes: Cell division > meiotic recombination > meiotic crossover > class II interference-insensitive crossover pathway > MUS81-dependent pathway > MUS81-EME1 Holliday junction cleavage heterodimer (2)

Cell division > meiotic recombination > meiotic crossover > class II interference-insensitive crossover pathway > MUS81-dependent pathway > MUS81-EME1 Holliday junction cleavage heterodimer (2):
lotjagi3g1v0115900, lotjagi4g1v0405500
